Pathway: Neomycin, kanamycin and gentamicin biosynthesis - Caloenas nicobarica (Nicobar pigeon)
KEGG pathway cnic00524
Organism: Caloenas nicobarica (Nicobar pigeon) (Eukaryotes > Animals > Birds > other Neoaves)
Projected from a reference pathway through KEGG orthologs, so not all of it need apply to this organism.
Only part of this genome's gene assignments is listed here.
Class: Metabolism > Biosynthesis of other secondary metabolites

[Reactions]
- D-Glucose => D-Glucose 6-phosphate. ATP + D-Glucose <=> ADP + D-Glucose 6-phosphate (R00299, EC 2.7.1.1, 2.7.1.2). Catalysed by hexokinase: 135990826; glucokinase: GCK (135998367).
